Isopentenyl diphosphate biosynthesis via DXP pathway in Chitinophaga niabensis

Class: Isoprenoid biosynthesis. Proteins placed by automatic annotation (unreviewed entries).

Sub-pathway: isopentenyl diphosphate from 1-deoxy-D-xylulose 5-phosphate
Step 1 of 6: 1-deoxy-D-xylulose-5-phosphate reductoisomerase (EC 1.1.1.267). Genes: dxr (SAMN04488055_0011, A0A1N6D099)
  2-C-methyl-D-erythritol 4-phosphate + NADP(+) = 1-deoxy-D-xylulose 5-phosphate + NADPH + H(+) [RHEA:13717]
Step 2 of 6: 2-C-methyl-D-erythritol 4-phosphate cytidylyltransferase (EC 2.7.7.60). Genes: ispD (SAMN04488055_3210, A0A1N6H6T0)
  2-C-methyl-D-erythritol 4-phosphate + CTP + H(+) = 4-CDP-2-C-methyl-D-erythritol + diphosphate [RHEA:13429]
Step 3 of 6: 4-(cytidine 5'-diphospho)-2-C-methyl-D-erythritol kinase (EC 2.7.1.148). Genes: ispE (SAMN04488055_1484, A0A1N6ECY6)
  4-CDP-2-C-methyl-D-erythritol + ATP = 4-CDP-2-C-methyl-D-erythritol 2-phosphate + ADP + H(+) [RHEA:18437]
Step 4 of 6: 2-C-methyl-D-erythritol 2,4-cyclodiphosphate synthase (EC 4.6.1.12). Genes: ispF (SAMN04488055_4890, A0A1N6K225)
  4-CDP-2-C-methyl-D-erythritol 2-phosphate = 2-C-methyl-D-erythritol 2,4-cyclic diphosphate + CMP [RHEA:23864]
Step 5 of 6: (E)-4-hydroxy-3-methylbut-2-enyl-diphosphate synthase (flavodoxin) (EC 1.17.7.3); (E)-4-hydroxy-3-methylbut-2-enyl-diphosphate synthase (ferredoxin) (EC 1.17.7.1). Genes: ispG (SAMN04488055_4069, A0A1N6JJD3)
  (2E)-4-hydroxy-3-methylbut-2-enyl diphosphate + oxidized [flavodoxin] + H2O + 2 H(+) = 2-C-methyl-D-erythritol 2,4-cyclic diphosphate + reduced [flavodoxin] [RHEA:43604]
  (2E)-4-hydroxy-3-methylbut-2-enyl diphosphate + 2 oxidized [2Fe-2S]-[ferredoxin] + H2O = 2-C-methyl-D-erythritol 2,4-cyclic diphosphate + 2 reduced [2Fe-2S]-[ferredoxin] + H(+) [RHEA:26119]
